MapMan bin: Protein biosynthesis > translation elongation > eEF5 poly-P/G elongation factor activity
Species: Glycine max
Database: MapMan bin assignment (PLAZA 5.0)
Identifier: 17.5.3
Parent bin: Protein biosynthesis > translation elongation
Child terms with annotated genes: Protein biosynthesis > translation elongation > eEF5 poly-P/G elongation factor activity > poly-P/G elongation factor (eEF5/eIF5A) (8); Protein biosynthesis > translation elongation > eEF5 poly-P/G elongation factor activity > regulatory eEF5 hypusination (3)

Protein biosynthesis > translation elongation > eEF5 poly-P/G elongation factor activity > poly-P/G elongation factor (eEF5/eIF5A) (8):
- LOC100305510 (uncharacterized LOC100305510)
- LOC100820467 (eukaryotic translation initiation factor 5A-2)
- EIF5A (eukaryotic translation initiation factor 5A)
- Glyma.18G192600
- LOC100499632 (eukaryotic translation initiation factor 5A3)
- LOC100305991 (eukaryotic translation initiation factor 5A-1)
- LOC113001159 (eukaryotic translation initiation factor 5A)
- LOC100803862 (eukaryotic translation initiation factor 5A-2)

Protein biosynthesis > translation elongation > eEF5 poly-P/G elongation factor activity > regulatory eEF5 hypusination (3):
- LOC100305453 (deoxyhypusine synthase)
- LOC100800968 (poly [ADP-ribose] polymerase 1)
- LOC100815364 (deoxyhypusine hydroxylase)
